D-alanine biosynthesis in Microcella alkalica

Class: Amino-acid biosynthesis. Proteins placed by automatic annotation (unreviewed entries).

Sub-pathway: D-alanine from L-alanine
Step 1 of 1: alanine racemase (EC 5.1.1.1). Genes: FHX53_002612 (A0A839EI81)
  L-alanine = D-alanine [RHEA:20249]
